(R)-pantothenate biosynthesis in Thalassolituus maritimus

Class: Cofactor biosynthesis. Proteins placed by automatic annotation (unreviewed entries).

Sub-pathway: (R)-pantoate from 3-methyl-2-oxobutanoate
Step 1 of 2: 3-methyl-2-oxobutanoate hydroxymethyltransferase (EC 2.1.2.11). Genes: panB (SAMN05421686_107204, A0A1N7NQZ5), panB (SAMN05421686_11146, A0A1N7PSN5)
  (6R)-5,10-methylene-5,6,7,8-tetrahydrofolate + 3-methyl-2-oxobutanoate + H2O = 2-dehydropantoate + (6S)-5,6,7,8-tetrahydrofolate [RHEA:11824]
Step 2 of 2: 2-dehydropantoate 2-reductase (EC 1.1.1.169). Genes: SAMN05421686_104305 (A0A1N7LZ12), SAMN05421686_105198 (A0A1N7MHW1)
  (R)-pantoate + NADP(+) = 2-dehydropantoate + NADPH + H(+) [RHEA:16233]

Sub-pathway: beta-alanine from L-aspartate
Step 1 of 1: aspartate 1-decarboxylase (EC 4.1.1.11). Genes: panD (SAMN05421686_107202, A0A1N7NQW5)
  L-aspartate + H(+) = beta-alanine + CO2 [RHEA:19497]

Sub-pathway: (R)-pantothenate from (R)-pantoate and beta-alanine
Step 1 of 1: pantoate--beta-alanine ligase (AMP-forming) (EC 6.3.2.1). Genes: panC (SAMN05421686_107203, A0A1N7NQZ7)
  (R)-pantoate + beta-alanine + ATP = (R)-pantothenate + AMP + diphosphate + H(+) [RHEA:10912]
